Pathway: Thiamine metabolism - Shewanella xiamenensis
KEGG pathway sxm00730
Organism: Shewanella xiamenensis (Prokaryotes > Bacteria > other Gammaproteobacteria > Shewanella)
The steps and any description are KEGG's general ones. This genome's genes are matched to them by orthology.
Class: Metabolism > Metabolism of cofactors and vitamins

Thiamine biosynthesis, prokaryotes, AIR (+ DXP/tyrosine) => TMP/TPP (module M00127, complete in this genome):
1) Sulfur-carrier protein => Adenylyl-[sulfur-carrier protein]. Sulfur-carrier protein + ATP <=> Adenylyl-[sulfur-carrier protein] + Diphosphate (R07459, EC 2.7.7.73). Catalysed by sulfur carrier protein ThiS adenylyltransferase: MKD32_09685.
2) Adenylyl-[sulfur-carrier protein] => Thiocarboxy-[sulfur-carrier protein]. [Enzyme]-S-sulfanylcysteine + Adenylyl-[sulfur-carrier protein] + Reduced acceptor <=> AMP + Thiocarboxy-[sulfur-carrier protein] + [Enzyme]-cysteine + Acceptor (R07461, EC 2.8.1.4). Catalysed by tRNA uracil 4-sulfurtransferase: thiI (MKD32_14130).
3) New starting compound: L-Tyrosine => Iminoglycine. L-Tyrosine + S-Adenosyl-L-methionine + Reduced acceptor <=> Iminoglycine + 4-Cresol + 5'-Deoxyadenosine + L-Methionine + Acceptor (R10246, EC 4.1.99.19). Catalysed by 2-iminoacetate synthase: hydG (MKD32_03725), thiH (MKD32_09700).
4) 1-Deoxy-D-xylulose 5-phosphate + Iminoglycine + Thiocarboxy-[sulfur-carrier protein] => 2-[(2R,5Z)-2-Carboxy-4-methylthiazol-5(2H)-ylidene]ethyl phosphate. 1-Deoxy-D-xylulose 5-phosphate + Iminoglycine + Thiocarboxy-[sulfur-carrier protein] <=> 2-[(2R,5Z)-2-Carboxy-4-methylthiazol-5(2H)-ylidene]ethyl phosphate + Sulfur-carrier protein + 2 H2O (R10247, EC 2.8.1.10). Catalysed by thiazole synthase: MKD32_09695.
5) 2-[(2R,5Z)-2-Carboxy-4-methylthiazol-5(2H)-ylidene]ethyl phosphate => 2-(2-Carboxy-4-methylthiazol-5-yl)ethyl phosphate. Reaction R09977. No gene is listed for this step.
6) New starting compound: Aminoimidazole ribotide => 4-Amino-2-methyl-5-(phosphooxymethyl)pyrimidine. Aminoimidazole ribotide + S-Adenosyl-L-methionine <=> 4-Amino-2-methyl-5-(phosphooxymethyl)pyrimidine + 5'-Deoxyadenosine + L-Methionine + Formate + CO (R03472, EC 4.1.99.17). Catalysed by phosphomethylpyrimidine synthase: thiC (MKD32_09675).
7) 4-Amino-2-methyl-5-(phosphooxymethyl)pyrimidine => 4-Amino-5-hydroxymethyl-2-methylpyrimidine diphosphate. ATP + 4-Amino-2-methyl-5-(phosphooxymethyl)pyrimidine <=> ADP + 4-Amino-5-hydroxymethyl-2-methylpyrimidine diphosphate (R04509, EC 2.7.4.7). Catalysed by hydroxymethylpyrimidine kinase / phosphomethylpyrimidine kinase / thiamine-phosphate diphosphorylase: thiE (MKD32_09680).
8) 4-Amino-5-hydroxymethyl-2-methylpyrimidine diphosphate + 2-(2-Carboxy-4-methylthiazol-5-yl)ethyl phosphate => Thiamin monophosphate. 4-Amino-5-hydroxymethyl-2-methylpyrimidine diphosphate + 2-(2-Carboxy-4-methylthiazol-5-yl)ethyl phosphate <=> Thiamin monophosphate + Diphosphate + CO2 (R10712, EC 2.5.1.3). Catalysed by hydroxymethylpyrimidine kinase / phosphomethylpyrimidine kinase / thiamine-phosphate diphosphorylase: thiE.
9) Thiamin monophosphate => Thiamin diphosphate. ATP + Thiamin monophosphate <=> ADP + Thiamin diphosphate (R00617, EC 2.7.4.16). Catalysed by thiamine-monophosphate kinase: thiL (MKD32_05490).

Thiamine salvage pathway, HMP/HET => TMP (module M00899, partly present):
1) 5-(2-Hydroxyethyl)-4-methylthiazole => 4-Methyl-5-(2-phosphooxyethyl)thiazole. Reaction R04448. No gene is listed for this step.
2) New starting compound: 4-Amino-5-hydroxymethyl-2-methylpyrimidine => 4-Amino-2-methyl-5-(phosphooxymethyl)pyrimidine. ATP + 4-Amino-5-hydroxymethyl-2-methylpyrimidine <=> ADP + 4-Amino-2-methyl-5-(phosphooxymethyl)pyrimidine (R03471, EC 2.7.1.49). Catalysed by hydroxymethylpyrimidine kinase / phosphomethylpyrimidine kinase / thiamine-phosphate diphosphorylase: thiE.
3) 4-Amino-2-methyl-5-(phosphooxymethyl)pyrimidine => 4-Amino-5-hydroxymethyl-2-methylpyrimidine diphosphate. Reaction R04509 (thiE), as in step 7 of module M00127.
4) 4-Amino-5-hydroxymethyl-2-methylpyrimidine diphosphate + 4-Methyl-5-(2-phosphooxyethyl)thiazole => Thiamin monophosphate. 4-Amino-5-hydroxymethyl-2-methylpyrimidine diphosphate + 4-Methyl-5-(2-phosphooxyethyl)thiazole <=> Diphosphate + Thiamin monophosphate (R03223, EC 2.5.1.3). Catalysed by hydroxymethylpyrimidine kinase / phosphomethylpyrimidine kinase / thiamine-phosphate diphosphorylase: thiE.

Further reactions:
- Thiamin monophosphate => Thiamine. Thiamin monophosphate + H2O <=> Thiamine + Orthophosphate (R02135, EC 3.1.3.1, 3.1.3.100). Catalysed by alkaline phosphatase: MKD32_17170; ribosome biogenesis GTPase / thiamine phosphate phosphatase: rsgA (MKD32_18055).
- Thiamin diphosphate => Thiamin monophosphate. Thiamin diphosphate + H2O <=> Thiamin monophosphate + Orthophosphate (R00615, EC 3.6.1.-). Catalysed by ribosome biogenesis GTPase / thiamine phosphate phosphatase: rsgA.
- Thiamin diphosphate => Thiamin triphosphate. Thiamin diphosphate + ADP <=> Thiamin triphosphate + AMP (R11319, EC 2.7.4.3). Catalysed by adenylate kinase: adk (MKD32_11910).
- D-Glyceraldehyde 3-phosphate + Pyruvate => 1-Deoxy-D-xylulose 5-phosphate. Pyruvate + D-Glyceraldehyde 3-phosphate <=> 1-Deoxy-D-xylulose 5-phosphate + CO2 (R05636, EC 2.2.1.7). Catalysed by 1-deoxy-D-xylulose-5-phosphate synthase: MKD32_06530, dxs (MKD32_14155).
- [Enzyme]-cysteine + L-Cysteine => [Enzyme]-S-sulfanylcysteine. [Enzyme]-cysteine + L-Cysteine <=> [Enzyme]-S-sulfanylcysteine + L-Alanine (R07460, EC 2.8.1.7). Catalysed by cysteine desulfurase: MKD32_10945.

Modules complete in this genome:
- Thiamine biosynthesis, prokaryotes, AIR (+ DXP/tyrosine) => TMP/TPP (M00127)
